Protoheme biosynthesis in Pseudaminobacter soli (ex Li et al. 2025)

Class: Porphyrin-containing compound metabolism. Proteins placed by automatic annotation (unreviewed entries).

Sub-pathway: protoheme from protoporphyrin-IX
Step 1 of 1: protoporphyrin ferrochelatase (EC 4.98.1.1); coproporphyrin ferrochelatase (EC 4.99.1.9). Genes: hemH (C7I85_12605, A0A2P7SEF6)
  heme b + 2 H(+) = protoporphyrin IX + Fe(2+) [RHEA:22584]
  Fe-coproporphyrin III + 2 H(+) = coproporphyrin III + Fe(2+) [RHEA:49572]
